Organism: Zea mays CML322
Source: MaizeGDB_E2P2_CML322 E2P2 pathway table (computationally predicted pathway/genome database)

Steps:
1. GDP-α-D-mannose => GDP-4-dehydro-α-D-rhamnose + H2O (EC 4.2.1.47)
   enzyme: GDP-mannose 4,6-dehydratase, encoded by Zm00025ab281740, Zm00025ab392110
2. GDP-4-dehydro-α-D-rhamnose => GDP-4-dehydro-6-deoxy-β-L-galactose (EC 5)
   no enzyme is linked to this step in the database
3. GDP-4-dehydro-6-deoxy-β-L-galactose + NADPH + H+ => GDP-β-L-fucose + NADP+ (EC 1)
   no enzyme is linked to this step in the database

Genes (2): Zm00025ab281740, Zm00025ab392110

The pathway described above is: GDP-L-fucose biosynthesis I (from GDP-D-mannose)

Identifier: PWY-66
Synonyms: GDP-L-fucose biosynthesis I (de novo synthesis)
Pathway class: GDP-sugar Biosynthesis
Linked pathways: GDP-α-D-mannose -> GDP-mannose biosynthesis; GDP-α-D-mannose -> GDP-mannose biosynthesis
Evidence in the reference record: experimental

Summary (from the reference record of this pathway):
General Information: L-Fucose is an important monosaccharide found in a diverse array of organisms. It is a carbohydrate component of bacterial lipopolysaccharides, mammalian and plant glycoproteins (such as the human antigenic glycoproteins or glycolipids of erythrocyte membranes) and various plant cell wall polysaccharides. It is found in xyloglucans and rhamnogalacturonans I and II. Fucosylation is performed by fucosyltransferases which require the activated form GDP-L-fucose (GDP-Fuc) as the donor substrate. The formation of UDP-Fuc occurs via two routes: a) a de novo synthesis route from GDP-D-mannose (this pathway), and b) a salvage pathway leading to the formation of UDP-Fuc from free L-fucose (GDP-L-fucose biosynthesis II (from L-fucose)). Key Notes on the Enzymes: The de novo synthesis of GDP-Fuc from GDP-D-mannose (GDP-Man) comprises three catalytic steps, a 4,6-dehydration, a 3,5-epimerization, and a 4-reduction. The first reaction step is catalyzed by GDP-D-mannose-4,6-dehydratase which involved the formation of the intermediate GDP-4-keto-6-deoxy-D-mannose. In Arabidopsis, the MUR1 encodes a protein which was shown to possess this catalytic activity. In Arabidopsis, E.coli and humans, the second and third reactions steps have been shown to be catalyzed by a single bifunctional polypeptide: GDP-4-keto-6-deoxymannose-3,5-epimerase-4-reductase [PMID 12881408, 9525924, 8910301]. The coexpression of Arabidopsis thaliana MUR1 and GER1 (encoding for GDP-4-keto-6-deoxymannose-3,5-epimerase-4-reductase) genes in yeast cells led to the production of GDP-Fuc from GDP-Man [PMID 12881408].
